Methylglyoxal degradation in Spongiibacter nanhainus

Class: Secondary metabolite metabolism. Proteins placed by automatic annotation (unreviewed entries).

Sub-pathway: (R)-lactate from methylglyoxal
Step 2 of 2: hydroxyacylglutathione hydrolase (EC 3.1.2.6). Genes: gloB (I6N98_08845, A0A7T4R407)
  an S-(2-hydroxyacyl)glutathione + H2O = a 2-hydroxy carboxylate + glutathione + H(+) [RHEA:21864]
